RNA biosynthesis > transcriptional regulation > NIN-like  transcription factor superfamily
Quercus lobata, MapMan bin assignment (PLAZA 5.0)

Identifier: 15.5.6
Parent bin: RNA biosynthesis > transcriptional regulation
Child terms with annotated genes: RNA biosynthesis > transcriptional regulation > NIN-like  transcription factor superfamily > transcription factor (RKD) (5); RNA biosynthesis > transcriptional regulation > NIN-like  transcription factor superfamily > transcription factor (NLP) (7)

RNA biosynthesis > transcriptional regulation > NIN-like  transcription factor superfamily > transcription factor (RKD) (5):
- LOC115964427 (protein RKD2-like)
- QL02p000341
- QL06p052912
- QL08p044652
- QL09p008660

RNA biosynthesis > transcriptional regulation > NIN-like  transcription factor superfamily > transcription factor (NLP) (7):
LOC115963455, QL10p051929, LOC115974640, LOC115975241, QL10p051985, QL02p014633, LOC115967209
